Protein neddylation in Calyptomena viridis

Class: Protein modification. Proteins placed by automatic annotation (unreviewed entries).

Other members. Genes: Nae1 (CALVIR_R04417, A0A851C1U5), Uba3 (CALVIR_R08681, A0A851CYI7)
